Focal adhesion - Chrysemys picta (western painted turtle)
KEGG pathway cpic04510
Organism: Chrysemys picta (western painted turtle) (Eukaryotes > Animals > Reptiles > Testudines)
Projected from a reference pathway through KEGG orthologs, so not all of it need apply to this organism.
Class: Cellular Processes > Cellular community - eukaryotes

Interactions and regulation (reference wiring, genes placed by orthology):
- Key: -> activation, -| inhibition, => induced expression, =| repressed expression, --- binding, -+- dissociation, ..> indirect effect, -/- lost interaction, ... state change.
- VWF group (VWF, THBS1, THBS2, THBS4, THBS3, COMP, LAMC1, LAMB1, LAMA2, LAMA1, FN1, COL1A2, COL1A1, COL2A1, COL4A3, COL4A1, COL4A2, COL4A4, COL4A5, COL4A6, COL6A3, COL6A2, COL6A1, COL9A1, COL9A3, COL9A2, LAMA3, LAMA5, LAMA4, LAMB2, LAMB3, LAMB4, LAMC2, LAMC3, CHAD, RELN, SPP1, VTN, TNN, TNR, TNC, IBSP, 101953884 [COL6A], 101948213 [LAMB2], 101950626 [TN]) -> the complex of ITGB1 group (ITGB1, ITGB3, ITGB4, ITGB5, ITGB6, ITGB7, ITGB8) + ITGA2B group (ITGA2B, ITGA1, ITGA2, ITGA3, ITGA4, ITGA5, ITGA6, ITGAV, ITGA7, ITGA8, ITGA9, ITGA10, ITGA11)
- FLNA/FLNB --- the complex of ITGB1 group + ITGA2B group
- ZYX --- ACTN4/ACTN1; ACTL8 group (ACTL8, ACTG1, ACTB, ACTBL2, 101940460 [ACTB_G1], 101948091 [ACTB_G1])
- ACTN4/ACTN1 --- the complex of ITGB1 group + ITGA2B group
- VASP --- the complex of ITGB1 group + ITGA2B group; ACTL8 group
- EMP2 --- ITGB1 group
- ITGB1 group --- CAV1/CAV2/CAV3; PRKCA/PRKCB/PRKCG
- ITGB1 group -> SRC; PTK2
- CAV1/CAV2/CAV3 -> FGR/FYN
- FGR/FYN -> SHC1 group (SHC1, SHC2, SHC3, SHC4) (phosphorylation)
- SHC1 group -> GRB2
- GRB2 -> SOS2/SOS1
- SOS2/SOS1 -> HRAS
- HRAS -> PIK3CD group (PIK3CD, PIK3CA, PIK3CB, PIK3R2, PIK3R3, PIK3R1); RAF1
- PIK3CD group is linked to ILK, PDPK1, AKT1/AKT2/AKT3 and VAV1/VAV3/VAV2 via Phosphatidylinositol-3,4,5-trisphosphate
- PDPK1 phosphorylates AKT1/AKT2/AKT3
- AKT1/AKT2/AKT3 -| GSK3B (phosphorylation)
- GSK3B -| CTNNB1 (phosphorylation)
- CTNNB1 => CCND1/CCND3
- ILK --- 135975736 [PXN]
- ILK phosphorylates AKT1/AKT2/AKT3
- 135975736 [PXN] --- the complex of ITGB1 group + ITGA2B group; VCL; PARVB/PARVG/PARVA
- 135975736 [PXN] ..> ACTL8 group
- PARVB/PARVG/PARVA --- the complex of ITGB1 group + ITGA2B group; ILK; ACTL8 group
- VCL --- ACTN4/ACTN1; TLN1/TLN2; ACTL8 group
- TLN1/TLN2 --- the complex of ITGB1 group + ITGA2B group
- VAV1/VAV3/VAV2 -> RAC1/RAC2/RAC3
- RAC1/RAC2/RAC3 -> PAK1 group (PAK1, PAK2, PAK3, PAK4, PAK5, PAK6)
- RAC1/RAC2/RAC3 ..> MAPK8/MAPK10/MAPK9 (phosphorylation)
- RAC1/RAC2/RAC3 -> ACTL8 group (indirect effect)
- PAK1 group phosphorylates RAF1 and MAP2K1
- PAK1 group -| MYLK4 group (MYLK4, MYLK3, MYLK2, MYLK, 101945225 [MYLK]) (phosphorylation)
- MYLK4 group -> MYL2 group (MYL2, MYL5, MYL7, MYL9, MYL10, MYL11, 101935947 [MYL12], 101936202 [MYL12], 135982838 [MYLPF]) (phosphorylation)
- MYL2 group -> ACTL8 group
- RAF1 phosphorylates MAP2K1
- RAF1 -| BAD (phosphorylation)
- MAP2K1 phosphorylates MAPK1/MAPK3
- MAP2K1 -| BAD (phosphorylation)
- MAPK1/MAPK3 phosphorylates ELK1 and BCL2
- ELK1 => CCND1/CCND3; XIAP/101948146 [BIRC2_3]
- MAPK8/MAPK10/MAPK9 phosphorylates JUN
- JUN => CCND1/CCND3
- PRKCA/PRKCB/PRKCG -> PTK2 (phosphorylation)
- PTK2 -> PIK3CD group; GRB2
- PTK2 phosphorylates SRC, RASGRF1 and BCAR1
- PTK2 -> SHC1 group; 135975736 [PXN] (phosphorylation)
- PTK2 ..> CAPN2
- RASGRF1 -> RHOA group (RHOA, 101945293 [RHOA], 101945627 [RHOA], 135972118 [RHOA])
- RHOA group -> DIAPH1; ROCK1/ROCK2; PIP5K1C/PIP5K1B/PIP5K1A
- ROCK1/ROCK2 phosphorylates MYL2 group
- ROCK1/ROCK2 -| PPP1CC group (PPP1CC, PPP1CB, PPP1CA, PPP1R12A, PPP1R12B, PPP1R12C, 101942402 [PPP1C]) (phosphorylation)
- PPP1CC group -| MYL2 group (dephosphorylation)
- DIAPH1 ..> ACTL8 group
- PIP5K1C/PIP5K1B/PIP5K1A is linked to VCL and ACTL8 group via 1-Phosphatidyl-D-myo-inositol 4,5-bisphosphate
- SRC phosphorylates ARHGAP35/ARHGAP5
- ARHGAP35/ARHGAP5 -| RHOA group
- CAPN2 -| TLN1/TLN2
- BCAR1 -> CRK/CRKL/101939540 [CRK]
- CRK/CRKL/101939540 [CRK] -> DOCK1; RAPGEF1; 135975736 [PXN]
- RAPGEF1 -> RAP1A/RAP1B
- RAP1A/RAP1B -> MAPK8/MAPK10/MAPK9; BRAF
- BRAF phosphorylates MAP2K1
- DOCK1 -> RAC1/RAC2/RAC3
- PTEN -| PTK2 (dephosphorylation)
- PTEN -| Phosphatidylinositol-3,4,5-trisphosphate (dephosphorylation)
- Phosphatidylinositol-3,4,5-trisphosphate -> ILK; PDPK1; AKT1/AKT2/AKT3
- CDC42 -> PAK1 group
- CDC42 -> ACTL8 group; RAC1/RAC2/RAC3 (indirect effect)
- EGF group (EGF, PDGFA, PDGFB, VEGFB, VEGFA, PGF, VEGFC, VEGFD, PDGFD, PDGFC, IGF1, HGF, 101941746 [PGF]) -> EGFR group (EGFR, PDGFRA, ERBB2, IGF1R, PDGFRB, FLT1, FLT4, KDR, MET, 101936531 [FLT1])
- EGFR group -> SHC1 group; PTK2; PIK3CD group
- EMP1 --- EGFR group

Genes:
- PIP5K1C (101933832): phosphatidylinositol 4-phosphate 5-kinase type-1 gamma isoform X9 [K00889; EC 2.7.1.68]
- PIP5K1B (101941302): phosphatidylinositol 4-phosphate 5-kinase type-1 beta isoform X1 [K00889; EC 2.7.1.68]
- PIP5K1A (101941479): phosphatidylinositol 4-phosphate 5-kinase type-1 alpha isoform X5 [K00889; EC 2.7.1.68]
- MYLK4 (101934934): myosin-light-chain kinase [K00907; EC 2.7.11.18]
- MYLK3 (101935997): myosin-light-chain kinase [K00907; EC 2.7.11.18]
- 101945225: myosin-light-chain kinase [K00907; EC 2.7.11.18]
- MYLK2 (101950238): myosin-light-chain kinase [K00907; EC 2.7.11.18]
- MYLK (101951260): myosin-light-chain kinase [K00907; EC 2.7.11.18]
- PIK3CD (101934126): phosphatidylinositol 4,5-bisphosphate 3-kinase catalytic subunit delta isoform [K00922; EC 2.7.1.153]
- PIK3CA (101935421): phosphatidylinositol 4,5-bisphosphate 3-kinase catalytic subunit alpha isoform isoform X1 [K00922; EC 2.7.1.153]
- PIK3CB (101940315): phosphatidylinositol 4,5-bisphosphate 3-kinase catalytic subunit beta isoform isoform X1 [K00922; EC 2.7.1.153]
- PTEN (101934509): phosphatidylinositol 3,4,5-trisphosphate 3-phosphatase and dual-specificity protein phosphatase PTEN [K01110; EC 3.1.3.16, 3.1.3.48, 3.1.3.67]
- CTNNB1 (101930846): catenin beta 1 [K02105]
- BAD (101939860): Bcl-2-antagonist of cell death [K02158]
- BCL2 (101937209): apoptosis regulator Bcl-2 isoform X1 [K02161]
- PIK3R2 (101945673): phosphatidylinositol 3-kinase regulatory subunit beta isoform X1 [K02649]
- PIK3R3 (101947423): phosphatidylinositol 3-kinase regulatory subunit gamma isoform X1 [K02649]
- PIK3R1 (101953817): phosphatidylinositol 3-kinase regulatory subunit alpha isoform X1 [K02649]
- PRKCA (101949360): protein kinase C alpha type isoform X1 [K02677; EC 2.7.11.13]
- HRAS (101937663): GTPase HRas [K02833]
- GSK3B (101935079): glycogen synthase kinase-3 beta isoform X1 [K03083; EC 2.7.11.26]
- SOS2 (101932674): son of sevenless [K03099]
- SOS1 (101939889): son of sevenless [K03099]
- CAPN2 (101940996): calpain-2 catalytic subunit [K03853; EC 3.4.22.53]
- VWF (101953722): von Willebrand factor [K03900]
- RASGRF1 (101935937): Ras-specific guanine nucleotide-releasing factor 1 [K04349]
- RAP1A (101952443): Ras-related protein Rap-1A [K04353]
- EGF (101934754): epidermal growth factor [K04357]
- PDGFA (101940087): platelet-derived growth factor subunit A [K04359]
- EGFR (101952725): epidermal growth factor receptor isoform X1 [K04361; EC 2.7.10.1]
- PDGFRA (101935558): platelet-derived growth factor receptor alpha [K04363; EC 2.7.10.1]
- GRB2 (101937357): growth factor receptor-bound protein 2 [K04364]
- BRAF (101945568): B-Raf proto-oncogene serine/threonine-protein kinase [K04365; EC 2.7.11.1]
- RAF1 (101933019): RAF proto-oncogene serine/threonine-protein kinase [K04366; EC 2.7.11.1]
- MAP2K1 (101949355): mitogen-activated protein kinase kinase 1 [K04368; EC 2.7.12.2]
- MAPK1 (101936664): mitogen-activated protein kinase 1 isoform X2 [K04371; EC 2.7.11.24]
- MAPK3 (101937531): mitogen-activated protein kinase 3 isoform X1 [K04371; EC 2.7.11.24]
- ELK1 (101949994): ETS domain-containing protein Elk-1 [K04375]
- RAC1 (101942767): ras-related C3 botulinum toxin substrate 1 isoform X1 [K04392]
- CDC42 (101940859): cell division control protein 42 homolog isoform X3 [K04393]
- PAK1 (101936332): serine/threonine-protein kinase PAK 1 isoform X1 [K04409; EC 2.7.11.1]
- PAK2 (101946525): p21-activated kinase 2 [K04410; EC 2.7.11.1]
- FLNA (101935574): LOW QUALITY PROTEIN: filamin-A [K04437]
- CRK (101935800): C-crk adapter molecule crk [K04438]
- CRKL (101936589): C-crk adapter molecule crk [K04438]
- 101939540: C-crk adapter molecule crk [K04438]
- MAPK8 (101931056): mitogen-activated protein kinase 8 isoform X1 [K04440; EC 2.7.11.24]
- MAPK10 (101936886): mitogen-activated protein kinase 10 isoform X1 [K04440; EC 2.7.11.24]
- MAPK9 (101952425): mitogen-activated protein kinase 9 isoform X1 [K04440; EC 2.7.11.24]
- JUN (101930786): transcription factor AP-1 [K04448]
- AKT1 (101944155): RAC serine/threonine-protein kinase [K04456; EC 2.7.11.1]
- AKT2 (101946335): RAC serine/threonine-protein kinase [K04456; EC 2.7.11.1]
- AKT3 (101946510): RAC serine/threonine-protein kinase [K04456; EC 2.7.11.1]
- CCND1 (101943958): G1/S-specific cyclin-D1 [K04503]
- RHOA (101944087): transforming protein RhoA isoform X1 [K04513]
- 101945293: ras-like GTP-binding protein rhoA isoform X1 [K04513]
- 101945627: transforming protein RhoA-like [K04513]
- 135972118: transforming protein RhoA-like [K04513]
- ROCK1 (101947074): rho-associated protein kinase 1 isoform X1 [K04514; EC 2.7.11.39]
- THBS2 (101930762): thrombospondin-2 isoform X1 [K04659]
- THBS4 (101934649): thrombospondin-4 [K04659]
- THBS3 (101937108): thrombospondin-3 isoform X1 [K04659]
- COMP (101937854): cartilage oligomeric matrix protein isoform X2 [K04659]
- XIAP (101937031): E3 ubiquitin-protein ligase XIAP [K04725; EC 2.3.2.27]
- ERBB2 (101931763): receptor tyrosine-protein kinase erbB-2 [K05083; EC 2.7.10.1]
- IGF1R (101952328): insulin-like growth factor 1 receptor [K05087; EC 2.7.10.1]
- PDGFRB (101940553): platelet-derived growth factor receptor beta [K05089; EC 2.7.10.1]
- 101936531: FMS-like tyrosine kinase 1 [K05096; EC 2.7.10.1]
- FLT1 (101943434): FMS-like tyrosine kinase 1 [K05096; EC 2.7.10.1]
- FLT4 (101942381): FMS-like tyrosine kinase 4 [K05097; EC 2.7.10.1]
- KDR (101936813): kinase insert domain protein receptor [K05098; EC 2.7.10.1]
- MET (101931256): proto-oncogene tyrosine-protein kinase Met [K05099; EC 2.7.10.1]
- VEGFB (101942497): vascular endothelial growth factor A [K05448]
- VEGFA (101951073): vascular endothelial growth factor A [K05448]
- VEGFC (101937490): vascular endothelial growth factor C/D [K05449]
- VEGFD (101951395): vascular endothelial growth factor C/D [K05449]
- PDGFD (101938348): platelet derived growth factor C/D [K05450]
- PDGFC (101944573): platelet derived growth factor C/D [K05450]
- IGF1 (101939474): insulin-like growth factor I [K05459]
- HGF (101946945): hepatocyte growth factor [K05460]
- LAMC1 (101936526): laminin, gamma 1 [K05635]
- LAMB1 (101942545): laminin, beta 1 [K05636]
- LAMA2 (101943517): laminin, alpha 1/2 [K05637]
- LAMA1 (101950807): laminin, alpha 1/2 [K05637]
- ACTL8 (101931728): actin-like protein 8 isoform X1 [K05692]
- ACTG1 (101940236): actin, cytoplasmic 2 [K05692]
- 101940460: actin, cytoplasmic type 5-like [K05692]
- ACTB (101941176): actin, cytoplasmic 1 [K05692]
- 101948091: actin, cytoplasmic type 5 [K05692]
- ACTBL2 (101953083): LOW QUALITY PROTEIN: beta-actin-like protein 2 [K05692]
- ACTN4 (101932600): alpha-actinin-4 isoform X5 [K05699]
- ACTN1 (101945411): alpha-actinin-1 isoform X7 [K05699]
- VCL (101947039): LOW QUALITY PROTEIN: vinculin [K05700]
- FGR (101939745): proto-oncogene tyrosine-protein kinase Yrk isoform X1 [K05703; EC 2.7.10.2]
- FYN (101949716): tyrosine-protein kinase Fyn isoform X2 [K05703; EC 2.7.10.2]
- SRC (101933235): proto-oncogene tyrosine-protein kinase Src isoform X1 [K05704; EC 2.7.10.2]
- FN1 (101948945): fibronectin isoform X1 [K05717]
- ITGB1 (101948025): integrin beta-1 isoform X1 [K05719]
- PTK2 (101943190): focal adhesion kinase 1 [K05725; EC 2.7.10.2]
- BCAR1 (101937536): breast cancer anti-estrogen resistance 1 [K05726]
- VAV1 (101930991): guanine nucleotide exchange factor VAV [K05730]
- VAV3 (101932200): guanine nucleotide exchange factor VAV [K05730]
- VAV2 (101936537): guanine nucleotide exchange factor VAV [K05730]
- ARHGAP35 (101934187): rho GTPase-activating protein 35 [K05732]
- PAK3 (101948199): p21-activated kinase 3 [K05733; EC 2.7.11.1]
- PAK4 (101941761): p21-activated kinase 4 [K05734; EC 2.7.11.1]
- PAK6 (101952992): p21-activated kinase 6 [K05735; EC 2.7.11.1]
- PAK5 (101953291): p21-activated kinase 5 [K05736; EC 2.7.11.1]
- DIAPH1 (101944489): diaphanous 1 [K05740]
- 135975736: paxillin [K05760]
- COL1A2 (101942871): collagen type I alpha [K06236]
- COL1A1 (101949941): collagen type I alpha [K06236]
- COL4A3 (101933552): collagen alpha-3(IV) chain isoform X2 [K06237]
- COL4A1 (101944666): collagen alpha-1(IV) chain isoform X3 [K06237]
- COL4A2 (101944934): collagen alpha-2(IV) chain isoform X1 [K06237]
- COL4A4 (101945224): collagen alpha-4(IV) chain [K06237]
- COL4A5 (101951592): collagen alpha-5(IV) chain [K06237]
- COL4A6 (101952404): collagen alpha-6(IV) chain isoform X1 [K06237]
- COL6A3 (101937611): LOW QUALITY PROTEIN: collagen alpha-3(VI) chain [K06238]
- COL6A2 (101945768): collagen alpha-2(VI) chain isoform X1 [K06238]
- COL6A1 (101946254): collagen alpha-1(VI) chain [K06238]
- 101953884: collagen alpha-6(VI) chain isoform X1 [K06238]
- LAMA3 (101939396): laminin, alpha 3/5 [K06240]
- LAMA5 (101950903): laminin, alpha 3/5 [K06240]
- LAMA4 (101949188): laminin, alpha 4 [K06241]
- LAMB2 (101935096): laminin, beta 2 [K06243]
- 101948213: laminin, beta 2 [K06243]
- LAMB3 (101933356): laminin, beta 3 [K06244]
- LAMB4 (101951512): laminin, beta 4 [K06245]
- LAMC2 (101946386): laminin, gamma 2 [K06246]
- LAMC3 (101934606): laminin, gamma 3 [K06247]
- CHAD (101946500): chondroadherin [K06248]
- RELN (101941140): reelin [K06249; EC 3.4.21.-]
- SPP1 (101931292): secreted phosphoprotein 1 [K06250]
- VTN (101950598): vitronectin [K06251]
- TNN (101937376): tenascin [K06252]
- TNR (101948811): tenascin [K06252]
- TNC (101950415): tenascin [K06252]
- 101950626: tenascin [K06252]
- IBSP (101931573): integrin binding sialoprotein [K06253]
- PPP1CC (101931881): serine/threonine-protein phosphatase PP1 catalytic subunit [K06269; EC 3.1.3.16]
- 101942402: serine/threonine-protein phosphatase PP1 catalytic subunit [K06269; EC 3.1.3.16]
- PPP1CB (101946001): serine/threonine-protein phosphatase PP1 catalytic subunit [K06269; EC 3.1.3.16]
- PPP1CA (101948239): serine/threonine-protein phosphatase PP1 catalytic subunit [K06269; EC 3.1.3.16]
- PPP1R12A (101949705): protein phosphatase 1 regulatory subunit 12A [K06270]
- TLN1 (101938803): talin-1 isoform X1 [K06271]
- TLN2 (101942243): talin-2 isoform X1 [K06271]
- ILK (101952498): integrin-linked protein kinase [K06272; EC 2.7.11.1]
- ZYX (101940136): zyxin [K06273]
- VASP (101950103): vasodilator-stimulated phosphoprotein isoform X1 [K06274]
- PARVB (101932794): beta-parvin isoform X1 [K06275]
- PARVG (101936634): gamma-parvin isoform X1 [K06275]
- PARVA (101946278): alpha-parvin isoform X1 [K06275]
- PDPK1 (101943277): 3-phosphoinositide-dependent protein kinase 1 isoform X6 [K06276; EC 2.7.11.1]
- RAPGEF1 (101952144): Rap guanine nucleotide exchange factor 1 [K06277]
- CAV1 (101953863): caveolin-1 isoform X1 [K06278]
- SHC1 (101952789): SHC-transforming protein 1 [K06279]
- ITGA2B (101947159): integrin alpha-IIb isoform X2 [K06476]
- ITGA1 (101948817): integrin alpha-1 isoform X1 [K06480]
- ITGA2 (101948248): integrin alpha-2 isoform X1 [K06481]
- ITGA3 (101948058): integrin alpha-3 isoform X1 [K06482]
- ITGA4 (101938123): LOW QUALITY PROTEIN: integrin alpha-4 [K06483]
- ITGA5 (101936839): LOW QUALITY PROTEIN: integrin alpha-5 [K06484]
- ITGA6 (101938096): integrin alpha-6 isoform X5 [K06485]
- ITGAV (101943422): integrin alpha-V [K06487]
- ITGB3 (101953490): integrin beta-3 [K06493]
- ITGB4 (101940932): integrin beta-4 isoform X1 [K06525]
- ITGA7 (101952718): LOW QUALITY PROTEIN: integrin alpha-7 [K06583]
- ITGA8 (101945414): integrin alpha 8 [K06584]
- ITGA9 (101947043): integrin alpha 9 [K06585]
- ITGA10 (101939007): integrin alpha 10 [K06586]
- ITGA11 (101947313): integrin alpha 11 [K06587]
- ITGB5 (101952519): integrin beta-5 [K06588]
- ITGB6 (101951190): integrin beta-6 isoform X1 [K06589]
- ITGB7 (101940453): integrin beta-7 [K06590]
- ITGB8 (101938854): integrin beta-8 isoform X1 [K06591]
- RAP1B (101935007): ras-related protein Rap-1b [K07836]
- RAC2 (101933538): Ras-related C3 botulinum toxin substrate 2 [K07860]
- RAC3 (101934732): Ras-related C3 botulinum toxin substrate 3 [K07861]
- COL9A1 (101931230): collagen type IX alpha [K08131]
- COL9A3 (101945753): collagen type IX alpha [K08131]
- COL9A2 (101945941): collagen type IX alpha [K08131]
- CCND3 (101940970): G1/S-specific cyclin-D3 [K10152]
- MYL2 (101931587): myosin regulatory light chain 2 [K10351]
- PPP1R12B (101931457): protein phosphatase 1 regulatory subunit 12B [K12329]
- MYL5 (101944689): myosin regulatory light chain 5 [K12753]
- MYL7 (101935433): myosin regulatory light chain 7 [K12754]
- MYL9 (101946943): myosin regulatory light polypeptide 9 [K12755]
- MYL10 (101951103): myosin regulatory light chain 10 [K12756]
- 101935947: myosin regulatory light chain 12B [K12757]
- 101936202: myosin regulatory light chain 2, smooth muscle minor isoform [K12757]
- MYL11 (101934099): myosin regulatory light chain 11 [K12758]
- 135982838: myosin regulatory light chain 11 [K12758]
- CAV2 (101953479): caveolin-2 [K12958]
- CAV3 (101940800): caveolin-3 [K12959]
- DOCK1 (101930937): dedicator of cytokinesis protein 1 [K13708]
- ARHGAP5 (101942427): rho GTPase-activating protein 5 isoform X1 [K13709]
- 101948146: inhibitor of apoptosis protein-like [K16060]
- THBS1 (101940307): thrombospondin-1 [K16857]
- PGF (101934809): placenta growth factor [K16859]
- 101941746: placenta growth factor [K16859]
- PDGFB (101949242): platelet-derived growth factor subunit B [K17386]
- ROCK2 (101952051): rho-associated protein kinase 2 isoform X1 [K17388; EC 2.7.11.39]
- SHC2 (101944228): SHC-transforming protein 2 [K17447]
- SHC3 (101943152): SHC-transforming protein 3 [K17448]
- SHC4 (101946426): SHC-transforming protein 4 [K17449]
- PPP1R12C (101937529): protein phosphatase 1 regulatory subunit 12C [K17457]
- PRKCB (101951581): protein kinase C beta type isoform X1 [K19662; EC 2.7.11.13]
- PRKCG (101937053): LOW QUALITY PROTEIN: protein kinase C gamma type [K19663; EC 2.7.11.13]
- COL2A1 (101949909): collagen type II alpha [K19719]
- EMP1 (101931255): epithelial membrane protein 1 [K26255]
- EMP2 (101933429): epithelial membrane protein 2 [K26256]
- FLNB (101953493): filamin-B [K27392]
